MapMan bin: Nutrient uptake > nitrogen assimilation
Species: Lotus japonicus
Database: MapMan bin assignment (PLAZA 5.0)
Identifier: 25.1
Parent bin: Nutrient uptake
Child terms with annotated genes: Nutrient uptake > nitrogen assimilation > systemic nitrogen signalling (13); Nutrient uptake > nitrogen assimilation > nitrate uptake system (17); Nutrient uptake > nitrogen assimilation > nitrate assimilation (2); Nutrient uptake > nitrogen assimilation > ammonium assimilation (6); Nutrient uptake > nitrogen assimilation > glutamate deamination (5); Nutrient uptake > nitrogen assimilation > aspartate aminotransferase (4)

Nutrient uptake > nitrogen assimilation > systemic nitrogen signalling (13):
- Lj5g0009161
- Lj4g0019286
- Lj2g0001941
- Lj3g0025903
- Lj4g0023681
- Lj1g0011681
- Lj5g0009313
- Lj2g0026149
- Lj4g0011384
- Lj4g0014874
- Lj1g0006166
- Lj4g0021906
- Lj2g0009146

Nutrient uptake > nitrogen assimilation > nitrate uptake system (17):
- Lj2g0021880
- Lj2g0024646
- Lj1g0021641
- Lj5g0011154
- Lj1g0016313
- Lj2g0012148
- Lj3g0004356
- Lj1g0007879
- Lj3g0019294
- Lj4g0004632
- Lj4g0001204
- Lj2g0007197
- Lj2g0009032
- Lj4g0000846
- Lj5g0025579
- Lj4g0007813
- Lj3g0000918

Nutrient uptake > nitrogen assimilation > nitrate assimilation (2):
- Lj4g0002152
- Lj1g0019275

Nutrient uptake > nitrogen assimilation > ammonium assimilation (6):
- Lj1g0005026
- Lj1g0027622
- Lj2g0016436
- Lj6g0003883
- Lj6g0011884
- LjContig00141g0019694

Nutrient uptake > nitrogen assimilation > glutamate deamination (5):
- Lj3g0001136
- Lj1g0010014
- Lj3g0000235
- Lj2g0026992
- Lj4g0018858

Nutrient uptake > nitrogen assimilation > aspartate aminotransferase (4):
- Lj3g0025413
- Lj1g0015562
- Lj5g0012884
- Lj3g0006940
